Cdc20b
Organism: Mus musculus (translated from human by orthology)
Identifier: D3Z3I0
Protein name: Cell division cycle protein 20 homolog B

Regulation collected from pathway and interaction resources:
Foxp3 (Forkhead box protein P3) regulates transcription of Cdc20b [HTRIdb; PMID 20554955]